MapMan bin: Solute transport > primary active transport > VHP PPase family > proton-translocating pyrophosphatase (VHP2)
Species: Pisum sativum
Database: MapMan bin assignment (PLAZA 5.0)
Identifier: 24.1.4.2
Parent bin: Solute transport > primary active transport > VHP PPase family

Genes assigned to this bin (1):
- Psat7g265000
